Murein Recycling in Sporichthya polymorpha DSM 43042
Subsystem of EMBL GEMs Sporichthya polymorpha DSM 43042, a genome-scale metabolic model of Sporichthya polymorpha DSM 43042. It holds 8 reactions and 3 genes.
The model file names no subsystems; reactions are grouped by the subsystem or pathway that their identifiers have in BiGG, VMH, KEGG or MetaCyc, so a group may be only a fragment of its pathway.

1. D-alanine-D-alanine dipeptidase (ALAALAD), EC 3.4.13.22
   D-Alanyl-D-alanine + H2O -> 2 D-Alanine  (cytosol)
   Genes: WP_019875641.1

2. Murein lytic transglycosylase (murein3p3p) (periplasm) (MLTGY3pp)
   Two linked disacharide tripeptide murein units (uncrosslinked, middle of chain) -> 2 N-Acetyl-D-glucosamine(anhydrous)N-Acetylmuramyl-tripeptide  (periplasm)

3. GlcNAc-anhMurNAc tripeptide transport in via proton symport (periplasm) (AGM3Pt2pp)
   N-Acetyl-D-glucosamine(anhydrous)N-Acetylmuramyl-tripeptide [periplasm] + H+ [periplasm] -> N-Acetyl-D-glucosamine(anhydrous)N-Acetylmuramyl-tripeptide [cytosol] + H+ [cytosol]

4. N-Acetyl-D-glucosamine(anhydrous)N-Acetylmuramyl-tripeptide amidase (AGM3PA)
   N-Acetyl-D-glucosamine(anhydrous)N-Acetylmuramyl-tripeptide + H2O -> L-alanine-D-glutamate-meso-2,6-diaminoheptanedioate + N-Acetyl-D-glucosamine(anhydrous)N-Acetylmuramic acid  (cytosol)
   Genes: WP_084671147.1

5. UDP-N-acetylmuramate:L-alanyl-gamma-D-glutamyl-meso-diaminopimelate ligase (UM3PL)
   L-alanine-D-glutamate-meso-2,6-diaminoheptanedioate + ATP + UDP-N-acetylmuramate -> ADP + H+ + Phosphate + UDP-N-acetylmuramoyl-L-alanyl-D-gamma-glutamyl-meso-2,6-diaminopimelate  (cytosol)

6. N-Acetyl-D-glucosamine(anhydrous)N-Acetylmuramyl beta -1,4-N-acetylglucosaminidase (AGMH)
   N-Acetyl-D-glucosamine(anhydrous)N-Acetylmuramic acid + H2O -> N-Acetyl-D-glucosamine + 1,6-anhydrous-N-Acetylmuramate  (cytosol)
   Genes: WP_028985099.1

7. N-acetylglucosamine kinase (ACGAMK), EC 2.7.1.59
   N-Acetyl-D-glucosamine + ATP -> N-Acetyl-D-glucosamine 6-phosphate + ADP + H+  (cytosol)

8. 1,6-anhydrous-N-Acetylmuramate kinase (ANHMK)
   1,6-anhydrous-N-Acetylmuramate + ATP + H2O -> N-acetylmuramate 6-phosphate + ADP + H+  (cytosol)